# RNA processing > RNA modification > tRNA methylation > TRM7-TRM732/TRM734 tRNA cytidine/guanosine-methyltransferase complex > component TRM734

Organism: Pisum sativum
Source: MapMan bin assignment (PLAZA 5.0)

Genes assigned to this bin (3):
- Psat0s2464g0040
- Psat3g018400
- Psat4g129960

Identifier: 16.5.7.2.3
Parent bin: RNA processing > RNA modification > tRNA methylation > TRM7-TRM732/TRM734 tRNA cytidine/guanosine-methyltransferase complex
